Organism: Mus musculus (translated from human by orthology)

Regulation collected from pathway and interaction resources:
Pdgfrb (Platelet-derived growth factor receptor beta) acts on [this gene product] [HPRD, PhosphoPoint, SPIKE; PMID 11331882, 16189514]
Binding partners, no direction known: Pdgfb [HPRD, SPIKE; PMID 8780057, 16189514]

Target: Pdap1
Identifier: Q3UHX2
Protein name: 28 kDa heat- and acid-stable phosphoprotein